A KEGG organism pathway
Organism: Sciurus carolinensis (gray squirrel) (Eukaryotes > Animals > Mammals > Rodents) (part 2 of 2)
Genes are placed on KEGG's reference pathway by orthology. The organism may not use every step.

Genes:
Ndufb11 (124971919): NADH dehydrogenase (ubiquinone) 1 beta subcomplex subunit 11 [K11351]
Ndufs1 (124979719): NADH-ubiquinone oxidoreductase 75 kDa subunit, mitochondrial [K03934; EC 7.1.1.2]
Ndufs2 (124994753): NADH dehydrogenase [ubiquinone] iron-sulfur protein 2, mitochondrial [K03935; EC 7.1.1.2]
Ndufs3 (124958469): NADH dehydrogenase [ubiquinone] iron-sulfur protein 3, mitochondrial [K03936; EC 7.1.1.2]
Ndufs4 (124987567): NADH dehydrogenase (ubiquinone) Fe-S protein 4 [K03937]
Ndufs5 (124992960): NADH dehydrogenase (ubiquinone) Fe-S protein 5 [K03938]
Ndufs6 (124987606): NADH dehydrogenase (ubiquinone) Fe-S protein 6 [K03939]
Ndufs7 (124968482): NADH dehydrogenase [ubiquinone] iron-sulfur protein 7, mitochondrial [K03940; EC 7.1.1.2]
Ndufs8 (124958631): NADH dehydrogenase [ubiquinone] iron-sulfur protein 8, mitochondrial isoform X1 [K03941; EC 7.1.1.2]
Ndufc1 (124994343): NADH dehydrogenase (ubiquinone) 1 subunit C1 [K03967]
124981096: NADH dehydrogenase (ubiquinone) 1 subunit C1 [K03967]
Ndufc2 (124960623): NADH dehydrogenase (ubiquinone) 1 subunit C2 [K03968]
Sdha (124986669): succinate dehydrogenase [ubiquinone] flavoprotein subunit, mitochondrial [K00234; EC 1.3.5.1]
Sdhb (124994572): succinate dehydrogenase [ubiquinone] iron-sulfur subunit, mitochondrial [K00235; EC 1.3.5.1]
Sdhc (124961406): succinate dehydrogenase (ubiquinone) cytochrome b560 subunit [K00236]
Sdhd (124958779): succinate dehydrogenase (ubiquinone) membrane anchor subunit [K00237]
124967159: cytochrome b-c1 complex subunit Rieske, mitochondrial [K00411; EC 7.1.1.8]
124976441: ubiquinol-cytochrome c reductase cytochrome c1 subunit [K00413]
124993792: cytochrome b-c1 complex subunit 1, mitochondrial isoform X1 [K00414]
124985946: cytochrome b-c1 complex subunit 2, mitochondrial-like [K00415]
124969833: cytochrome b-c1 complex subunit 2, mitochondrial [K00415]
124976494: ubiquinol-cytochrome c reductase subunit 6 [K00416]
124960250: ubiquinol-cytochrome c reductase subunit 7 [K00417]
124963228: ubiquinol-cytochrome c reductase subunit 7 [K00417]
124986976: ubiquinol-cytochrome c reductase subunit 8 [K00418]
124991001: ubiquinol-cytochrome c reductase subunit 9 [K00419]
124969484: ubiquinol-cytochrome c reductase subunit 10 [K00420]
124977244: cytochrome c oxidase subunit 4 [K02263]
124967440: cytochrome c oxidase subunit 4 [K02263]
124977063: cytochrome c oxidase subunit 5a [K02264]
124959708: cytochrome c oxidase subunit 5a [K02264]
124963339: cytochrome c oxidase subunit 5b [K02265]
124991034: cytochrome c oxidase subunit 6a [K02266]
124970560: cytochrome c oxidase subunit 6a [K02266]
124966941: cytochrome c oxidase subunit 6b [K02267]
124979836: cytochrome c oxidase subunit 6b [K02267]
124966431: cytochrome c oxidase subunit 6b [K02267]
124984069: cytochrome c oxidase subunit 6c [K02268]
124979038: cytochrome c oxidase subunit 6c [K02268]
124961590: cytochrome c oxidase subunit 6c [K02268]
124988296: cytochrome c oxidase subunit 7a [K02270]
Cox7a2l (124963329): cytochrome c oxidase subunit 7a [K02270]
124966433: cytochrome c oxidase subunit 7a [K02270]
124994104: cytochrome c oxidase subunit 7b [K02271]
124978951: cytochrome c oxidase subunit 7b [K02271]
124972073: cytochrome c oxidase subunit 7b [K02271]
124986386: cytochrome c oxidase subunit 7c [K02272]
124986478: cytochrome c oxidase subunit 7c [K02272]
124987029: cytochrome c oxidase subunit 7c [K02272]
124980275: cytochrome c oxidase subunit 7c [K02272]
124980291: cytochrome c oxidase subunit 7c [K02272]
124959872: cytochrome c oxidase subunit 8 [K02273]
124988623: F-type H+-transporting ATPase subunit alpha [K02132]
Atp5f1a (124965845): F-type H+-transporting ATPase subunit alpha [K02132]
Atp5f1b (124983743): ATP synthase subunit beta, mitochondrial [K02133; EC 7.1.2.2]
Atp5f1c (124961688): F-type H+-transporting ATPase subunit gamma [K02136]
Atp5f1d (124968690): F-type H+-transporting ATPase subunit delta [K02134]
Atp5f1e (124978256): F-type H+-transporting ATPase subunit epsilon [K02135]
Atp5pb (124984257): F-type H+-transporting ATPase subunit b [K02127]
124994886: F-type H+-transporting ATPase subunit c [K02128]
124961875: F-type H+-transporting ATPase subunit c [K02128]
Atp5mc3 (124979929): F-type H+-transporting ATPase subunit c [K02128]
Atp5mc1 (124980241): F-type H+-transporting ATPase subunit c [K02128]
Atp5mc2 (124983026): F-type H+-transporting ATPase subunit c [K02128]
124958764: F-type H+-transporting ATPase subunit d [K02138]
Atp5pd (124980569): F-type H+-transporting ATPase subunit d [K02138]
Atp5po (124993299): F-type H+-transporting ATPase subunit O [K02137]
Atp5pf (124992905): F-type H+-transporting ATPase subunit 6 [K02131]
Bcl2 (124965545): apoptosis regulator Bcl-2 [K02161]
Vdac1 (124986880): voltage-dependent anion channel protein 1 [K05862]
Tomm40 (124967586): mitochondrial import receptor subunit TOM40 homolog [K11518]
Tomm40l (124985084): mitochondrial import receptor subunit TOM40B [K11518]
124980274: LOW QUALITY PROTEIN: mitochondrial import receptor subunit TOM40 homolog [K11518]
Mcu (124985196): calcium uniporter protein, mitochondrial [K20858]
Calml4 (124976834): LOW QUALITY PROTEIN: calmodulin-like protein 4 [K02183]
Calm3 (124967357): calmodulin-1 [K02183]
Calml6 (124967948): calmodulin-like protein 6 [K02183]
124962006: calmodulin-like [K02183]
124962112: calmodulin-A-like [K02183]
Calml3 (124962222): calmodulin-like protein 3 [K02183]
Calm2 (124963056): calmodulin-1 [K02183]
Calm1 (124976085): calmodulin-1 [K02183]
Ppp3ca (124994051): serine/threonine-protein phosphatase 2B catalytic subunit alpha isoform isoform X1 [K04348; EC 3.1.3.16]
Ppp3cb (124984768): serine/threonine-protein phosphatase 2B catalytic subunit beta isoform isoform X1 [K04348; EC 3.1.3.16]
Ppp3cc (124982403): serine/threonine-protein phosphatase 2B catalytic subunit gamma isoform isoform X1 [K04348; EC 3.1.3.16]
Ppp3r1 (124963548): calcineurin subunit B type 1 [K06268]
Ppp3r2 (124963939): calcineurin subunit B type 2 [K06268]
Bad (124958534): Bcl-2-antagonist of cell death [K02158]
Faslg (124962014): tumor necrosis factor ligand superfamily member 6 [K04389]
Fas (124984583): tumor necrosis factor receptor superfamily member 6-like isoform X1 [K04390]
Fadd (124960510): FAS-associated death domain protein [K02373]
Casp8 (124980441): caspase-8-like isoform X1 [K04398; EC 3.4.22.61]
Bid (124982226): BH3-interacting domain death agonist-like isoform X1 [K04726]
Bax (124966672): apoptosis regulator BAX [K02159]
124988289: bcl-2 homologous antagonist/killer-like [K14021]
Bak1 (124988679): bcl-2 homologous antagonist/killer [K14021]
124974602: bcl-2 homologous antagonist/killer-like [K14021]
Lrrk2 (124982607): LOW QUALITY PROTEIN: leucine-rich repeat serine/threonine-protein kinase 2-like [K08844; EC 2.7.11.1]
Trap1 (124970288): heat shock protein 75 kDa, mitochondrial [K09488]
Vdac2 (124984706): voltage-dependent anion channel protein 2 [K15040]
Vdac3 (124983451): voltage-dependent anion channel protein 3 [K15041]
Slc25a31 (124994584): solute carrier family 25 (mitochondrial adenine nucleotide translocator), member 4/5/6/31 [K05863]
Slc25a6 (124972172): solute carrier family 25 (mitochondrial adenine nucleotide translocator), member 4/5/6/31 [K05863]
Slc25a5 (124972520): solute carrier family 25 (mitochondrial adenine nucleotide translocator), member 4/5/6/31 [K05863]
Slc25a4 (124983822): solute carrier family 25 (mitochondrial adenine nucleotide translocator), member 4/5/6/31 [K05863]
Ppif (124984875): peptidyl-prolyl cis-trans isomerase F, mitochondrial [K09565; EC 5.2.1.8]
124994683: cytochrome c [K08738]
124991556: cytochrome c [K08738]
124991711: cytochrome c [K08738]
124979232: cytochrome c [K08738]
124961943: cytochrome c [K08738]
124962143: cytochrome c [K08738]
124962144: cytochrome c [K08738]
124962145: cytochrome c [K08738]
124962146: cytochrome c [K08738]
124970186: cytochrome c [K08738]
124980035: cytochrome c [K08738]
124965714: cytochrome c [K08738]
Apaf1 (124982341): apoptotic protease-activating factor [K02084]
Casp9 (124966493): caspase-9-like [K04399; EC 3.4.22.62]
124972492: LOW QUALITY PROTEIN: caspase-3-like [K02187; EC 3.4.22.56]
Casp3 (124983898): caspase-3 isoform X1 [K02187; EC 3.4.22.56]
Hip1 (124970175): huntingtin-interacting protein 1 isoform X1 [K04559]
Ift57 (124993076): intraflagellar transport protein 57 homolog [K04638]
Hsd17b10 (124972561): 3-hydroxyacyl-CoA dehydrogenase type-2 [K08683; EC 1.1.1.35, 1.1.1.178]
Ppid (124994383): peptidyl-prolyl cis-trans isomerase D isoform X1 [K05864; EC 5.2.1.8]
Park7 (124983002): Parkinson disease protein 7 homolog [K05687; EC 3.5.1.124]
Bcl2l1 (124976128): bcl-2-like protein 1 isoform X1 [K04570]
Mfn1 (124993046): mitofusin 1 [K21356; EC 3.6.5.-]
Mfn2 (124978147): mitofusin-2 [K06030; EC 3.6.5.-]
Optn (124962278): optineurin isoform X1 [K19946]
Sqstm1 (124986635): sequestosome-1 [K14381]
124960323: microtubule-associated proteins 1A/1B light chain 3B-like [K10435]
Map1lc3a (124977765): microtubule-associated proteins 1A/1B light chain 3A [K10435]
Map1lc3c (124962379): microtubule-associated proteins 1A/1B light chain 3C-like [K10435]
Map1lc3b (124966331): microtubule-associated proteins 1A/1B light chain 3B [K10435]
Tbk1 (124983333): LOW QUALITY PROTEIN: serine/threonine-protein kinase TBK1-like [K05410; EC 2.7.11.10]
Tank (124979950): TRAF family member-associated NF-kappa-B activator [K12650]
Wdr41 (124987577): WD repeat-containing protein 41 isoform X1 [K23610]
Smcr8 (124980778): guanine nucleotide exchange protein SMCR8 isoform X1 [K23611]
C9orf72 (124964945): guanine nucleotide exchange factor C9orf72 homolog isoform X1 [K23609]
124985792: LOW QUALITY PROTEIN: ras-related protein Rab-8A-like [K07901]
Rab8a (124969448): ras-related protein Rab-8A [K07901]
Rab39b (124972087): ras-related protein Rab-39B [K07925]
Rab1a (124963464): ras-related protein Rab-1A [K07874]
Mtor (124979992): serine/threonine-protein kinase mTOR [K07203; EC 2.7.11.1]
Ulk1 (124990355): serine/threonine-protein kinase ULK1 isoform X1 [K21357; EC 2.7.11.1]
124985429: LOW QUALITY PROTEIN: serine/threonine-protein kinase ULK2-like [K08269; EC 2.7.11.1]
Ulk2 (124979750): LOW QUALITY PROTEIN: serine/threonine-protein kinase ULK2-like [K08269; EC 2.7.11.1]
Atg101 (124982613): autophagy-related protein 101 [K19730]
Atg13 (124959733): autophagy-related protein 13 isoform X1 [K08331]
Rb1cc1 (124992972): RB1-inducible coiled-coil protein 1 isoform X1 [K17589]
Ambra1 (124958674): activating molecule in BECN1-regulated autophagy protein 1 isoform X1 [K17985]
Becn2 (124961355): beclin-2-like [K08334]
Becn1 (124979174): beclin-1 isoform X1 [K08334]
Pik3r4 (124992962): phosphoinositide 3-kinase regulatory subunit 4 [K08333; EC 2.7.11.1]
Atg14 (124977862): beclin 1-associated autophagy-related key regulator [K17889]
Nrbf2 (124984919): nuclear receptor-binding factor 2 isoform X1 [K21246]
Pik3c3 (124965428): phosphatidylinositol 3-kinase catalytic subunit type 3 [K00914; EC 2.7.1.137]
Atg2a (124960149): autophagy-related protein 2 homolog A isoform X1 [K17906]
Atg2b (124972994): autophagy-related protein 2 homolog B isoform X1 [K17906]
Wipi2 (124970455): WD repeat domain phosphoinositide-interacting protein 2 isoform X1 [K17908]
Wipi1 (124980634): WD repeat domain phosphoinositide-interacting protein 1 isoform X1 [K17908]
Zfyve1 (124977776): zinc finger FYVE domain-containing protein 1 [K17603]
Als2 (124979695): alsin isoform X1 [K04575]
Rab5a (124968730): ras-related protein Rab-5A [K07887]
124970797: ras-related protein Rab-5A-like [K07887]
Rac1 (124970154): ras-related C3 botulinum toxin substrate 1 isoform X1 [K04392]
124971456: ras-related C3 botulinum toxin substrate 1-like [K04392]
Chmp2b (124992306): charged multivesicular body protein 2b [K12192]
Fig4 (124989551): polyphosphoinositide phosphatase isoform X1 [K22913; EC 3.1.3.-]
Spg11 (124977421): spatacsin-like isoform X1 [K19026]
Tnf (124988890): tumor necrosis factor superfamily, member 2 [K03156]
Tnfrsf1a (124984003): tumor necrosis factor receptor superfamily member 1A-like [K03158]
Tnfrsf1b (124983857): tumor necrosis factor receptor superfamily member 1B-like isoform X1 [K05141]
Daxx (124988670): death-associated protein 6 [K02308]
Map2k3 (124980599): dual specificity mitogen-activated protein kinase kinase 3 [K04432; EC 2.7.12.2]
Map2k6 (124981341): dual specificity mitogen-activated protein kinase kinase 6 isoform X1 [K04433; EC 2.7.12.2]
Mapk14 (124988515): mitogen-activated protein kinase 14 isoform X1 [K04441; EC 2.7.11.24]
Mapk13 (124989076): mitogen-activated protein kinase 13 [K04441; EC 2.7.11.24]
124978202: mitogen-activated protein kinase 14-like isoform X1 [K04441; EC 2.7.11.24]
Mapk12 (124982485): mitogen-activated protein kinase 12 isoform X1 [K04441; EC 2.7.11.24]
Mapk11 (124982486): LOW QUALITY PROTEIN: mitogen-activated protein kinase 11-like [K04441; EC 2.7.11.24]
Nos1 (124991150): nitric oxide synthase, brain isoform X1 [K13240; EC 1.14.13.39]
Ccs (124960609): copper chaperone for superoxide dismutase [K04569]
Gpx3 (124986561): glutathione peroxidase 3-like [K00432; EC 1.11.1.9]
Gpx7 (124958491): glutathione peroxidase 7 [K00432; EC 1.11.1.9]
Gpx1 (124992895): glutathione peroxidase 1-like [K00432; EC 1.11.1.9]
Gpx8 (124987590): probable glutathione peroxidase 8 isoform X1 [K00432; EC 1.11.1.9]
Gpx5 (124988541): epididymal secretory glutathione peroxidase-like isoform X1 [K00432; EC 1.11.1.9]
Gpx6 (124988542): glutathione peroxidase 6-like isoform X1 [K00432; EC 1.11.1.9]
Gpx2 (124976946): glutathione peroxidase 2-like [K00432; EC 1.11.1.9]
Cat (124959884): catalase [K03781; EC 1.11.1.6]
Nefl (124981894): neurofilament light polypeptide [K04572]
Nefm (124983779): neurofilament medium polypeptide-like [K04573]
Nefh (124990122): neurofilament heavy polypeptide isoform X1 [K04574]
Kif5b (124961723): kinesin-1 heavy chain [K10396; EC 5.6.1.3]
Kif5c (124979764): kinesin heavy chain [K10396; EC 5.6.1.3]
Kif5a (124982292): LOW QUALITY PROTEIN: kinesin heavy chain-like [K10396; EC 5.6.1.3]
Klc2 (124958444): kinesin light chain [K10407]
Klc4 (124988614): kinesin light chain [K10407]
Klc1 (124976841): kinesin light chain [K10407]
Klc3 (124966675): kinesin light chain [K10407]
124990413: tubulin alpha-3 chain-like isoform X1 [K07374]
124990575: tubulin alpha-3 chain [K07374]
124990878: tubulin alpha-3 chain [K07374]
124992512: tubulin alpha-1A chain-like [K07374]
124978858: tubulin alpha-1D chain [K07374]
Tuba4a (124978859): tubulin alpha-4A chain [K07374]
124961678: tubulin alpha-8 chain isoform X1 [K07374]
Tubal3 (124961964): tubulin alpha chain-like 3 [K07374]
124982222: tubulin alpha-1B chain isoform X1 [K07374]
Tuba1a (124982223): tubulin alpha-1A chain [K07374]
Tuba8 (124982391): tubulin alpha-8 chain [K07374]
124986665: tubulin beta chain-like [K07375]
Tubb (124988071): tubulin beta chain [K07375]
124988155: tubulin beta-2A chain [K07375]
124989446: tubulin beta-2A chain-like [K07375]
124989671: tubulin beta-2B chain [K07375]
124990586: tubulin beta chain-like [K07375]
Tubb4a (124968782): tubulin beta-4A chain [K07375]
Tubb1 (124978255): tubulin beta-1 chain [K07375]
Tubb4b (124964452): tubulin beta-4B chain [K07375]
Tubb6 (124965280): tubulin beta-5 chain [K07375]
Tubb3 (124966012): tubulin beta-3 chain [K07375]
Gsk3b (124992642): LOW QUALITY PROTEIN: glycogen synthase kinase-3 beta-like [K03083; EC 2.7.11.26]
Csnk2a2 (124966476): LOW QUALITY PROTEIN: casein kinase II subunit alpha'-like [K03097; EC 2.7.11.1]
Csnk2a1 (124976114): LOW QUALITY PROTEIN: casein kinase II subunit alpha-like [K03097; EC 2.7.11.1]
Csnk2b (124989016): casein kinase II subunit beta [K03115]
Dctn1 (124963060): dynactin subunit 1 isoform X1 [K04648]
Dctn2 (124982924): LOW QUALITY PROTEIN: dynactin subunit 2-like [K10424]
Dctn3 (124964864): dynactin subunit 3 isoform X1 [K10425]
Dctn4 (124987220): dynactin subunit 4 [K10426]
Dctn5 (124970248): dynactin subunit 5 [K10427]
Dctn6 (124983775): dynactin subunit 6 isoform X1 [K10428]
Actr1a (124985187): alpha-centractin [K16575]
Actr1b (124963652): beta-centractin isoform X1 [K16575]
Actr10 (124977628): actin-related protein 10 [K16576]
Hap1 (124980080): huntingtin-associated protein 1-like isoform X1 [K04647]
Dnah5 (124987094): LOW QUALITY PROTEIN: dynein axonemal heavy chain 5-like [K10408]
Dnah8 (124988587): LOW QUALITY PROTEIN: dynein axonemal heavy chain 8-like [K10408]
124991529: LOW QUALITY PROTEIN: dynein axonemal heavy chain 10-like [K10408]
Dnah11 (124991625): LOW QUALITY PROTEIN: dynein axonemal heavy chain 11-like [K10408]
Dnah1 (124968533): LOW QUALITY PROTEIN: dynein axonemal heavy chain 1-like [K10408]
Dnah17 (124978883): dynein axonemal heavy chain 17 [K10408]
Dnah12 (124969088): dynein axonemal heavy chain 12 [K10408]
124962941: LOW QUALITY PROTEIN: dynein axonemal heavy chain 6-like [K10408]
Dnah3 (124970714): dynein axonemal heavy chain 3 isoform X1 [K10408]
Dnah9 (124980287): dynein axonemal heavy chain 9 isoform X1 [K10408]
Dnah7 (124980995): LOW QUALITY PROTEIN: dynein axonemal heavy chain 7-like [K10408]
Dnah2 (124981143): dynein axonemal heavy chain 2 isoform X1 [K10408]
Dnali1 (124958810): axonemal dynein light intermediate polypeptide 1 [K10410]
Dnai1 (124964088): LOW QUALITY PROTEIN: dynein axonemal intermediate chain 1-like [K10409]
Dnai2 (124981414): dynein axonemal intermediate chain 2 isoform X1 [K11143]
Dnal1 (124977604): dynein axonemal light chain 1 [K10411]
Dnal4 (124983212): dynein axonemal light chain 4 [K10412]
Camk2g (124985817): calcium/calmodulin-dependent protein kinase type II subunit gamma isoform X1 [K04515; EC 2.7.11.17]
Camk2a (124986742): calcium/calmodulin-dependent protein kinase type II subunit alpha isoform X1 [K04515; EC 2.7.11.17]
Camk2d (124994412): calcium/calmodulin-dependent protein kinase type II subunit delta isoform X1 [K04515; EC 2.7.11.17]
Camk2b (124990768): calcium/calmodulin-dependent protein kinase type II subunit beta isoform X1 [K04515; EC 2.7.11.17]
Capn1 (124958508): LOW QUALITY PROTEIN: calpain-1 catalytic subunit-like [K01367; EC 3.4.22.52]
Capn2 (124961543): calpain-2 catalytic subunit [K03853; EC 3.4.22.53]
Cdk5r1 (124978832): cyclin-dependent kinase 5 activator 1 [K11716]
Cdk5 (124990793): cyclin-dependent-like kinase 5 [K02090; EC 2.7.11.22]
Casp7 (124985521): caspase-7 [K04397; EC 3.4.22.60]
Dkk1 (124985471): dickkopf 1/2/4 [K02165]
Dkk2 (124994556): dickkopf 1/2/4 [K02165]
Dkk4 (124981939): dickkopf 1/2/4 [K02165]
Wnt1 (124981913): wingless-type MMTV integration site family, member 1 [K03209]
Wnt2b (124987877): wingless-type MMTV integration site family, member 2 [K00182]
Wnt2 (124990144): wingless-type MMTV integration site family, member 2 [K00182]
Wnt3 (124978881): wingless-type MMTV integration site family, member 3 [K00312]
Wnt3a (124975085): wingless-type MMTV integration site family, member 3 [K00312]
Wnt4 (124994115): wingless-type MMTV integration site family, member 4 [K00408]
Wnt5a (124969304): wingless-type MMTV integration site family, member 5 [K00444]
Wnt5b (124983449): wingless-type MMTV integration site family, member 5 [K00444]
Wnt6 (124981136): wingless-type MMTV integration site family, member 6 [K00445]
Wnt7a (124971065): wingless-type MMTV integration site family, member 7 [K00572]
Wnt7b (124983640): wingless-type MMTV integration site family, member 7 [K00572]
Wnt8b (124985494): wingless-type MMTV integration site family, member 8 [K00714]
Wnt8a (124987547): wingless-type MMTV integration site family, member 8 [K00714]
Wnt9b (124979888): wingless-type MMTV integration site family, member 9 [K01064]
Wnt9a (124975097): wingless-type MMTV integration site family, member 9 [K01064]
Wnt10a (124981135): wingless-type MMTV integration site family, member 10 [K01357]
Wnt10b (124983510): wingless-type MMTV integration site family, member 10 [K01357]
Wnt11 (124960559): wingless-type MMTV integration site family, member 11 [K01384]
Wnt16 (124990121): wingless-type MMTV integration site family, member 16 [K01558]
Fzd1 (124991618): frizzled 1/7 [K02432]
Fzd7 (124980367): frizzled 1/7 [K02432]
Fzd2 (124980045): frizzled 2 [K02235]
Fzd3 (124983712): frizzled 3 [K02329]
Fzd4 (124959741): frizzled 4 [K02354]
Fzd5 (124979128): frizzled 5/8 [K02375]
Fzd8 (124962109): frizzled 5/8 [K02375]
Fzd6 (124962453): frizzled 6 [K02376]
Fzd10 (124990891): frizzled 9/10 [K02842]
Fzd9 (124970452): frizzled 9/10 [K02842]
Lrp5 (124958409): low-density lipoprotein receptor-related protein 5 [K03068]
Lrp6 (124982584): LOW QUALITY PROTEIN: low-density lipoprotein receptor-related protein 6-like [K03068]
Csnk1e (124982481): casein kinase I isoform X1 [K08960; EC 2.7.11.1]
Dvl3 (124993254): segment polarity protein dishevelled [K02353]
Dvl1 (124961693): segment polarity protein dishevelled [K02353]
Dvl2 (124981030): segment polarity protein dishevelled [K02353]
Frat1 (124984918): frequently rearranged in advanced T-cell lymphomas 1 [K03069]
Frat2 (124984951): frequently rearranged in advanced T-cell lymphomas 2 [K03096]
Axin1 (124970513): axin-1 isoform X1 [K02157]
Axin2 (124980732): axin-2 isoform X1 [K04385]
Apc (124986583): adenomatous polyposis coli protein isoform X1 [K02085]
Apc2 (124967865): adenomatous polyposis coli protein 2-like isoform X1 [K02085]
Ctnnb1 (124969493): catenin beta 1 [K02105]
Csnk1a1 (124986275): casein kinase I isoform X1 [K08957; EC 2.7.11.1]
124961975: casein kinase I-like [K08957; EC 2.7.11.1]
124982688: casein kinase I-like [K08957; EC 2.7.11.1]
Ager (124988641): advanced glycosylation end product-specific receptor isoform X1 [K19722]
Hras (124958599): GTPase HRas isoform X1 [K02833]
124991017: GTPase KRas-like [K07827]
Kras (124982118): GTPase KRas isoform X1 [K07827]
Nras (124962389): GTPase NRas [K07828]
Araf (124971762): serine/threonine-protein kinase A-Raf [K08845; EC 2.7.11.1]
Braf (124990234): LOW QUALITY PROTEIN: serine/threonine-protein kinase B-raf-like [K04365; EC 2.7.11.1]
Raf1 (124971006): RAF proto-oncogene serine/threonine-protein kinase isoform X1 [K04366; EC 2.7.11.1]
Map2k1 (124977990): dual specificity mitogen-activated protein kinase kinase 1 [K04368; EC 2.7.12.2]
Map2k2 (124969568): dual specificity mitogen-activated protein kinase kinase 2 [K04369; EC 2.7.12.2]
Mapk1 (124990635): LOW QUALITY PROTEIN: mitogen-activated protein kinase 1-like [K04371; EC 2.7.11.24]
Mapk3 (124970294): mitogen-activated protein kinase 3 [K04371; EC 2.7.11.24]
Nox1 (124972125): NADPH oxidase 1 isoform X1 [K08008]
Cybb (124972580): cytochrome b-245 heavy chain [K21421; EC 1.-.-.-]
Nox4 (124958702): NADPH oxidase 4 isoform X1 [K21423; EC 1.6.3.-]
Rela (124960546): transcription factor p65 [K04735]
Nfkb1 (124994613): nuclear factor NF-kappa-B p105 subunit [K02580]
Nos2 (124979775): nitric oxide synthase, inducible isoform X1 [K13241; EC 1.14.13.39]
Ptgs2 (124962420): prostaglandin G/H synthase 2 [K11987; EC 1.14.99.1]
Il6 (124990183): interleukin 6 [K05405]
Il1a (124963656): interleukin 1 alpha [K04383]
Csf1 (124969224): macrophage colony-stimulating factor 1 [K05453]

Compounds on the reference map, across all species:
H2O; ATP; ADP; Orthophosphate; Peptide; Diphosphate; Protein; AMP; L-Glutamate; Hydrogen peroxide; L-Arginine; Copper; Calcium cation; Diacylglycerol; Nitric oxide; Superoxide; D-myo-Inositol 1,4,5-trisphosphate; Sodium cation; Acetylcholine; 1-Phosphatidyl-1D-myo-inositol 3-phosphate; 1-Methyl-4-phenyl-1,2,3,6-tetrahydropyridine; Rotenone; 1-Methyl-4-phenylpyridinium; Maneb; Amyloid beta protein 40; Amyloid beta protein 42; Hydroxyl radical; Peroxynitrite; [Protein]-N(epsilon)-(carboxymethyl)lysine; [Protein]-N(epsilon)-(carboxyethyl)lysine; [Protein]-pyrraline; [Protein]-pentosidine

Name of this pathway: Pathways of neurodegeneration - multiple diseases - Sciurus carolinensis (gray squirrel)
KEGG pathway ncar05022

Related pathways:
Oxidative phosphorylation; Proteasome; Calcium signaling pathway; Ubiquitin mediated proteolysis; Mitophagy - animal; Autophagy - animal; Protein processing in endoplasmic reticulum; Lysosome; Apoptosis; Wnt signaling pathway; Glutamatergic synapse; AGE-RAGE signaling pathway in diabetic complications
